# Rhox3c
Organism: Mus musculus (translated from human by orthology)
Evidence: text mining, prediction, high-throughput screens or automatic expansion of pathway diagrams; not curated as such by hand
Identifier: A2AWM0

Text-mined or predicted regulation:
- Transcription factors without a cited paper, each regulates transcription of Rhox3c: E2f1, Egr1 [PAZAR, DoRothEA confidence D]